# Chromatin organisation > post-translational histone modification > histone deacetylation > HD1 histone deacetylase family > class-I histone deacetylase activities > HDA9-PWR deacetylation complex > deacetylase component HDA9

Organism: Brachypodium distachyon
Source: MapMan bin assignment (PLAZA 5.0)

Genes assigned to this bin (1):
- LOC100832825 (histone deacetylase 9)

Identifier: 12.3.2.1.1.1.1
Parent bin: Chromatin organisation > post-translational histone modification > histone deacetylation > HD1 histone deacetylase family > class-I histone deacetylase activities > HDA9-PWR deacetylation complex
